# Glutathione metabolism - Pseudomonas benzopyrenica
KEGG pathway pben00480
Organism: Pseudomonas benzopyrenica (Prokaryotes > Bacteria > other Gammaproteobacteria > Pseudomonas)
Genes are placed on KEGG's reference pathway by orthology. The organism may not use every step.
Only part of this genome's gene assignments is listed here.
Class: Metabolism > Metabolism of other amino acids

Glutathione biosynthesis, glutamate => glutathione (module M00118, complete in this genome):
(1) L-Glutamate => gamma-L-Glutamyl-L-cysteine. ATP + L-Glutamate + L-Cysteine <=> ADP + Orthophosphate + gamma-L-Glutamyl-L-cysteine (R00894, EC 6.3.2.2). Catalysed by glutamate---cysteine ligase: gshA (V6W80_21920).
(2) gamma-L-Glutamyl-L-cysteine => Glutathione. ATP + gamma-L-Glutamyl-L-cysteine + Glycine <=> ADP + Orthophosphate + Glutathione (R00497, EC 6.3.2.3). Catalysed by glutathione synthase: gshB (V6W80_03390).

Further reactions:
- 5-Oxoproline => L-Glutamate. ATP + 5-Oxoproline + 2 H2O <=> ADP + Orthophosphate + L-Glutamate (R00251, EC 3.5.2.9). Catalysed by 5-oxoprolinase (ATP-hydrolysing) subunit A: V6W80_10840; 5-oxoprolinase (ATP-hydrolysing) subunit B: pxpB (V6W80_05210).
- NADPH + Glutathione disulfide => NADP+ + Glutathione. 2 Glutathione + NADP+ <=> Glutathione disulfide + NADPH + H+ (R00115, EC 1.8.1.7). Catalysed by glutathione reductase (NADPH): gorA (V6W80_10255).
- Glutathione => Glutathione disulfide. Hydrogen peroxide + 2 Glutathione <=> Glutathione disulfide + 2 H2O (R00274, EC 1.11.1.9). Catalysed by glutathione peroxidase: V6W80_20385.
- Cys-Gly => Glycine + L-Cysteine. Cys-Gly + H2O <=> L-Cysteine + Glycine (R00899, EC 3.4.11.2). Catalysed by aminopeptidase N: pepN (V6W80_08165).
- R-S-Cysteinylglycine => S-Substituted L-cysteine + Glycine. R-S-Cysteinylglycine + H2O <=> S-Substituted L-cysteine + Glycine (R04951, EC 3.4.11.2). Catalysed by aminopeptidase N: pepN.
- NADP+ => NADPH. 6-Phospho-D-gluconate + NADP+ <=> D-Ribulose 5-phosphate + CO2 + NADPH + H+ (R01528, EC 1.1.1.44). Catalysed by 6-phosphogluconate dehydrogenase: gnd (V6W80_16120).
- NADP+ => NADPH. beta-D-Glucose 6-phosphate + NADP+ <=> D-Glucono-1,5-lactone 6-phosphate + NADPH + H+ (R02736, EC 1.1.1.363, 1.1.1.49). Catalysed by glucose-6-phosphate 1-dehydrogenase: zwf (V6W80_12005), zwf (V6W80_16115).
- Putrescine => Spermidine. S-Adenosylmethioninamine + Putrescine <=> 5'-Methylthioadenosine + Spermidine (R01920, EC 2.5.1.16). Catalysed by spermidine synthase: speE (V6W80_14575).
- Cadaverine => Aminopropylcadaverine. S-Adenosylmethioninamine + Cadaverine <=> 5'-Methylthioadenosine + Aminopropylcadaverine (R08359, EC 2.5.1.16). Catalysed by spermidine synthase: speE.

Modules complete in this genome:
- Glutathione biosynthesis, glutamate => glutathione (M00118)
